Nitrate reduction (assimilation) in Streptomyces bingchenggensis BCW-1

Class: Nitrogen metabolism. Proteins placed by automatic annotation (unreviewed entries).

Member: assimilatory sulfite reductase (ferredoxin) (EC 1.8.7.1). Genes: nirB (SBI_07322, D7C788)
  hydrogen sulfide + 6 oxidized [2Fe-2S]-[ferredoxin] + 3 H2O = sulfite + 6 reduced [2Fe-2S]-[ferredoxin] + 7 H(+) [RHEA:23132]
